D-glycero-D-manno-heptose 7-phosphate biosynthesis in Chitinophaga japonensis

Class: Carbohydrate biosynthesis. Proteins placed by automatic annotation (unreviewed entries).

Sub-pathway: D-glycero-alpha-D-manno-heptose 7-phosphate and D-glycero-beta-D-manno-heptose 7-phosphate from sedoheptulose 7-phosphate
Step 1 of 1: D-sedoheptulose-7-phosphate isomerase (EC 5.3.1.28). Genes: gmhA (LX66_3322, A0A562T7P6)
  2 D-sedoheptulose 7-phosphate = D-glycero-alpha-D-manno-heptose 7-phosphate + D-glycero-beta-D-manno-heptose 7-phosphate [RHEA:27489]
